Peptidoglycan biosynthesis in Actinomyces slackii

Class: Cell wall biogenesis. Proteins placed by automatic annotation (unreviewed entries).

Member: D-alanine--D-alanine ligase (EC 6.3.2.4). Genes: ddl_1 (NCTC11923_00537, A0A3S4UMC9), ddl_2 (NCTC11923_01557, A0A448KDA8)
  2 D-alanine + ATP = D-alanyl-D-alanine + ADP + phosphate + H(+) [RHEA:11224]
Member: UDP-N-acetylmuramate dehydrogenase (EC 1.3.1.98). Genes: murB (NCTC11923_00008, A0A3S4WI59)
  UDP-N-acetyl-alpha-D-muramate + NADP(+) = UDP-N-acetyl-3-O-(1-carboxyvinyl)-alpha-D-glucosamine + NADPH + H(+) [RHEA:12248]
Member: glutamate racemase (EC 5.1.1.3). Genes: murI (NCTC11923_01463, A0A3S4SFH3)
  L-glutamate = D-glutamate [RHEA:12813]
Member: UDP-N-acetylmuramoyl-L-alanine--D-glutamate ligase (EC 6.3.2.9). Genes: murD (NCTC11923_02206, A0A3S4WI66)
  UDP-N-acetyl-alpha-D-muramoyl-L-alanine + D-glutamate + ATP = UDP-N-acetyl-alpha-D-muramoyl-L-alanyl-D-glutamate + ADP + phosphate + H(+) [RHEA:16429]
Member: UDP-N-acetylglucosamine 1-carboxyvinyltransferase (EC 2.5.1.7). Genes: murA1 (NCTC11923_01547, A0A448KD90)
  phosphoenolpyruvate + UDP-N-acetyl-alpha-D-glucosamine = UDP-N-acetyl-3-O-(1-carboxyvinyl)-alpha-D-glucosamine + phosphate [RHEA:18681]
Member: UDP-N-acetylmuramate--L-alanine ligase (EC 6.3.2.8). Genes: murC (NCTC11923_02203, A0A448KF48)
  UDP-N-acetyl-alpha-D-muramate + L-alanine + ATP = UDP-N-acetyl-alpha-D-muramoyl-L-alanine + ADP + phosphate + H(+) [RHEA:23372]
Member: UDP-N-acetylmuramoyl-tripeptide--D-alanyl-D-alanine ligase (EC 6.3.2.10). Genes: murF (NCTC11923_02208, A0A3S4SUQ5)
  D-alanyl-D-alanine + UDP-N-acetyl-alpha-D-muramoyl-L-alanyl-gamma-D-glutamyl-meso-2,6-diaminopimelate + ATP = UDP-N-acetyl-alpha-D-muramoyl-L-alanyl-gamma-D-glutamyl-meso-2,6-diaminopimeloyl-D-alanyl-D-alanine + ADP + phosphate + H(+) [RHEA:28374]
Member: phospho-N-acetylmuramoyl-pentapeptide-transferase (EC 2.7.8.13). Genes: mraY (NCTC11923_02207, A0A3S4U3D5)
  UDP-N-acetyl-alpha-D-muramoyl-L-alanyl-gamma-D-glutamyl-meso-2,6-diaminopimeloyl-D-alanyl-D-alanine + di-trans,octa-cis-undecaprenyl phosphate = di-trans,octa-cis-undecaprenyl diphospho-N-acetyl-alpha-D-muramoyl-L-alanyl-D-glutamyl-meso-2,6-diaminopimeloyl-D-alanyl-D-alanine + UMP [RHEA:28386]
Member: undecaprenyldiphospho-muramoylpentapeptide beta-N-acetylglucosaminyltransferase (EC 2.4.1.227). Genes: murG (NCTC11923_02204, A0A448KF15)
  di-trans,octa-cis-undecaprenyl diphospho-N-acetyl-alpha-D-muramoyl-L-alanyl-D-glutamyl-meso-2,6-diaminopimeloyl-D-alanyl-D-alanine + UDP-N-acetyl-alpha-D-glucosamine = di-trans,octa-cis-undecaprenyl diphospho-[N-acetyl-alpha-D-glucosaminyl-(1->4)]-N-acetyl-alpha-D-muramoyl-L-alanyl-D-glutamyl-meso-2,6-diaminopimeloyl-D-alanyl-D-alanine + UDP + H(+) [RHEA:31227]
Member: lipid II isoglutaminyl synthase (glutamine-hydrolyzing) (EC 6.3.5.13); glutaminase (EC 3.5.1.2). Genes: gatD (NCTC11923_00718, A0A3S5EM42)
  beta-D-GlcNAc-(1->4)-Mur2Ac(oyl-L-Ala-gamma-D-Glu-L-Lys-D-Ala-D-Ala)-di-trans,octa-cis-undecaprenyl diphosphate + L-glutamine + ATP + H2O = beta-D-GlcNAc-(1->4)-Mur2Ac(oyl-L-Ala-D-isoglutaminyl-L-Lys-D-Ala-D-Ala)-di-trans,octa-cis-undecaprenyl diphosphate + L-glutamate + ADP + phosphate + H(+) [RHEA:57928]
  L-glutamine + H2O = L-glutamate + NH4(+) [RHEA:15889]
Member: lipid II isoglutaminyl synthase (glutamine-hydrolyzing) (EC 6.3.5.13). Genes: murT (NCTC11923_00719, A0A448KB03)
  beta-D-GlcNAc-(1->4)-Mur2Ac(oyl-L-Ala-gamma-D-Glu-L-Lys-D-Ala-D-Ala)-di-trans,octa-cis-undecaprenyl diphosphate + L-glutamine + ATP + H2O = beta-D-GlcNAc-(1->4)-Mur2Ac(oyl-L-Ala-D-isoglutaminyl-L-Lys-D-Ala-D-Ala)-di-trans,octa-cis-undecaprenyl diphosphate + L-glutamate + ADP + phosphate + H(+) [RHEA:57928]
  beta-D-GlcNAc-(1->4)-Mur2Ac(oyl-L-Ala-gamma-D-Glu-L-Lys-D-Ala-D-Ala)-di-trans,octa-cis-undecaprenyl diphosphate + ATP = beta-D-GlcNAc-(1->4)-Mur2Ac(oyl-L-Ala-gamma-D-O-P-Glu-L-Lys-D-Ala-D-Ala)-di-trans,octa-cis-undecaprenyl diphosphate + ADP [RHEA:59488]
  beta-D-GlcNAc-(1->4)-Mur2Ac(oyl-L-Ala-gamma-D-O-P-Glu-L-Lys-D-Ala-D-Ala)-di-trans,octa-cis-undecaprenyl diphosphate + NH4(+) = beta-D-GlcNAc-(1->4)-Mur2Ac(oyl-L-Ala-D-isoglutaminyl-L-Lys-D-Ala-D-Ala)-di-trans,octa-cis-undecaprenyl diphosphate + phosphate + H(+) [RHEA:57932]
Other members. Genes: NCTC11923_01293 (A0A3S4SK92), murE (NCTC11923_02209, A0A448KF62)
